TCA cycle, glyoxylate bypass in Brevibacterium aurantiacum SMQ-1335

Genome GCF_001729525.1 (Actinomycetota); 2 of 2 orthologous groups present.

- AceA, Isocitrate lyase (COG2224; EC 4.1.3.1): BLSMQ_RS02030 (WP_069599346.1, 436 aa)
- AceB, Malate synthase (COG2225; EC 2.3.3.9): BLSMQ_RS02035 (WP_069599347.1, 534 aa), BLSMQ_RS12685 (WP_069600417.1, 534 aa)
